Pathway: Riboflavin metabolism - Rhodopirellula sp. P2
KEGG pathway rhoi00740
Organism: Rhodopirellula sp. P2 (Prokaryotes > Bacteria > Planctomycetota > Rhodopirellula)
Projected from a reference pathway through KEGG orthologs, so not all of it need apply to this organism.
Only part of this genome's gene assignments is listed here.
Class: Metabolism > Metabolism of cofactors and vitamins

Riboflavin biosynthesis, plants and bacteria, GTP => riboflavin/FMN/FAD (module M00125, partly present)
(1) GTP => 2,5-Diamino-6-(5-phospho-D-ribosylamino)pyrimidin-4(3H)-one. GTP + 4 H2O <=> Formate + 2,5-Diamino-6-(5-phospho-D-ribosylamino)pyrimidin-4(3H)-one + 2 Orthophosphate (R00425, EC 3.5.4.25). Catalysed by 3,4-dihydroxy 2-butanone 4-phosphate synthase / GTP cyclohydrolase II: ribA (PSR62_24195).
(2) 2,5-Diamino-6-(5-phospho-D-ribosylamino)pyrimidin-4(3H)-one => 5-Amino-6-(5'-phosphoribosylamino)uracil. 2,5-Diamino-6-(5-phospho-D-ribosylamino)pyrimidin-4(3H)-one + H2O <=> 5-Amino-6-(5'-phosphoribosylamino)uracil + Ammonia (R03459, EC 3.5.4.26). Catalysed by diaminohydroxyphosphoribosylaminopyrimidine deaminase / 5-amino-6-(5-phosphoribosylamino)uracil reductase: ribD (PSR62_11565).
(3) 5-Amino-6-(5'-phosphoribosylamino)uracil => 5-Amino-6-(5'-phospho-D-ribitylamino)uracil. 5-Amino-6-(5'-phospho-D-ribitylamino)uracil + NADP+ <=> 5-Amino-6-(5'-phosphoribosylamino)uracil + NADPH + H+ (R03458, EC 1.1.1.193). Catalysed by diaminohydroxyphosphoribosylaminopyrimidine deaminase / 5-amino-6-(5-phosphoribosylamino)uracil reductase: ribD.
(4) 5-Amino-6-(5'-phospho-D-ribitylamino)uracil => 5-Amino-6-(1-D-ribitylamino)uracil. Reaction R07280.
(5) New starting compound: D-Ribulose 5-phosphate => L-3,4-Dihydroxybutan-2-one 4-phosphate. D-Ribulose 5-phosphate <=> L-3,4-Dihydroxybutan-2-one 4-phosphate + Formate (R07281, EC 4.1.99.12). Catalysed by 3,4-dihydroxy 2-butanone 4-phosphate synthase / GTP cyclohydrolase II: ribA.
(6) 5-Amino-6-(1-D-ribitylamino)uracil + L-3,4-Dihydroxybutan-2-one 4-phosphate => 6,7-Dimethyl-8-(D-ribityl)lumazine. 5-Amino-6-(1-D-ribitylamino)uracil + L-3,4-Dihydroxybutan-2-one 4-phosphate <=> 6,7-Dimethyl-8-(D-ribityl)lumazine + 2 H2O + Orthophosphate (R04457, EC 2.5.1.78). Catalysed by 6,7-dimethyl-8-ribityllumazine synthase: ribH (PSR62_13915).
(7) 6,7-Dimethyl-8-(D-ribityl)lumazine => Riboflavin. 2 6,7-Dimethyl-8-(D-ribityl)lumazine <=> Riboflavin + 5-Amino-6-(1-D-ribitylamino)uracil (R00066, EC 2.5.1.9). Catalysed by riboflavin synthase: PSR62_24370.
(8) Riboflavin => FMN. ATP + Riboflavin <=> ADP + FMN (R00549, EC 2.7.1.26). Catalysed by riboflavin kinase / FMN adenylyltransferase: PSR62_07100.
(9) FMN => FAD. ATP + FMN <=> Diphosphate + FAD (R00161, EC 2.7.7.2). Catalysed by riboflavin kinase / FMN adenylyltransferase: PSR62_07100.

Further reactions
  Dimethylallyl phosphate + Reduced FMN => Prenylated FMNH2. Dimethylallyl phosphate + Reduced FMN <=> Prenylated FMNH2 + Orthophosphate (R11225, EC 2.5.1.129). Catalysed by flavin prenyltransferase: PSR62_18170.
  Dimethylallyl diphosphate => Dimethylallyl phosphate. Dimethylallyl diphosphate + H2O <=> Dimethylallyl phosphate + Orthophosphate (R12896, EC 3.6.1.-). Catalysed by ADP-ribose diphosphatase: PSR62_11150.
